# Polyamine metabolism > polyamine conjugation

Organism: Chenopodium quinoa
Source: MapMan bin assignment (PLAZA 5.0)

Polyamine metabolism > polyamine conjugation > spermidine hydroxycinnamoyl transferase (2):
LOC110714723, LOC110720048

Polyamine metabolism > polyamine conjugation > polyamine N-acetyltransferase (NATA) (3):
LOC110704430, LOC110699466, AUR62012284

Identifier: 8.4
Parent bin: Polyamine metabolism
Child terms with annotated genes: Polyamine metabolism > polyamine conjugation > spermidine hydroxycinnamoyl transferase (2); Polyamine metabolism > polyamine conjugation > polyamine N-acetyltransferase (NATA) (3)
